Pancreatic secretion - Vicugna pacos (alpaca)
KEGG pathway vpc04972
Organism: Vicugna pacos (alpaca) (Eukaryotes > Animals > Mammals > Artiodactyla)
Genes are placed on KEGG's reference pathway by orthology. The organism may not use every step.
Class: Organismal Systems > Digestive system

[Interactions and regulation (reference wiring, genes placed by orthology)]
- Acetylcholine activates CHRM3.
- CHRM3 activates 102536841 [GNAQ].
- 102536841 [GNAQ] activates PLCB1 group (PLCB1, PLCB4, PLCB2, PLCB3).
- PLCB1 group activates Diacylglycerol and D-myo-Inositol 1,4,5-trisphosphate.
- Diacylglycerol activates PRKCA/PRKCB/PRKCG.
- D-myo-Inositol 1,4,5-trisphosphate activates ITPR1/ITPR2/ITPR3.
- CCK is linked to CCKAR (relation type not given).
- CCKAR activates 102536841 [GNAQ].
- CCKAR indirectly activates CD38/BST1.
- CD38/BST1 activates Cyclic ADP-ribose and Nicotinic acid adenine dinucleotide phosphate.
- Cyclic ADP-ribose activates RYR2.
- Nicotinic acid adenine dinucleotide phosphate activates TPCN2.
- Calcium cation acts indirectly on KCNQ1.
- Calcium cation activates CLCA1 group (CLCA1, CLCA2, CLCA4, 102543804 [CLCA3_4]) and KCNMA1.
- Calcium cation activates RYR2.
- SCT is linked to SCTR (relation type not given).
- SCTR activates GNAS/102533381 [GNAS].
- GNAS/102533381 [GNAS] activates ADCY1 group (ADCY1, ADCY2, ADCY3, ADCY4, ADCY5, ADCY6, ADCY7, ADCY8, ADCY9).
- ADCY1 group activates 3',5'-Cyclic AMP.
- 3',5'-Cyclic AMP indirectly activates KCNMA1 and CFTR.

[Genes]
- PLA2G1B (102524678): phospholipase A2 [K01047; EC 3.1.1.4]
- PLA2G2E (102525068): group IIE secretory phospholipase A2 isoform X1 [K01047; EC 3.1.1.4]
- PLA2G2A (102525318): phospholipase A2, membrane associated [K01047; EC 3.1.1.4]
- 102539192: group 10 secretory phospholipase A2 [K01047; EC 3.1.1.4]
- PLA2G3 (102540126): group 3 secretory phospholipase A2 [K01047; EC 3.1.1.4]
- PLA2G12B (102541049): group XIIB secretory phospholipase A2-like protein isoform X1 [K01047; EC 3.1.1.4]
- PLA2G5 (102543414): calcium-dependent phospholipase A2 [K01047; EC 3.1.1.4]
- PLA2G2D (102543663): group IID secretory phospholipase A2 [K01047; EC 3.1.1.4]
- PLA2G2F (102543910): group IIF secretory phospholipase A2 [K01047; EC 3.1.1.4]
- PLA2G12A (102544166): group XIIA secretory phospholipase A2 [K01047; EC 3.1.1.4]
- PLA2G2C (102544173): putative inactive group IIC secretory phospholipase A2 [K01047; EC 3.1.1.4]
- 102539440: pancreatic alpha-amylase [K01176; EC 3.2.1.1]
- CD38 (102538359): ADP-ribosyl cyclase/cyclic ADP-ribose hydrolase 1 [K01242; EC 3.2.2.6, 2.4.99.20]
- CPB1 (102531278): carboxypeptidase B isoform X1 [K01291; EC 3.4.17.2]
- CPA2 (102535570): LOW QUALITY PROTEIN: carboxypeptidase A2 [K01298; EC 3.4.17.15]
- CPB2 (102530988): carboxypeptidase B2 [K01300; EC 3.4.17.20]
- 102525791: chymotrypsinogen B [K01310; EC 3.4.21.1]
- 102533673: chymotrypsinogen A [K01310; EC 3.4.21.1]
- 116281932: chymotrypsinogen B-like [K01310; EC 3.4.21.1]
- 102530360: cationic trypsin [K01312; EC 3.4.21.4]
- 102532039: anionic trypsin [K01312; EC 3.4.21.4]
- 102530490: proproteinase E [K01345; EC 3.4.21.70]
- 102537007: chymotrypsin-like elastase family member 2A [K01346; EC 3.4.21.71]
- FXYD2 (116276751): sodium/potassium-transporting ATPase subunit gamma isoform X1 [K01538]
- ATP1A3 (102529041): sodium/potassium-transporting ATPase subunit alpha-3 [K01539; EC 7.2.2.13]
- ATP1A1 (102537426): sodium/potassium-transporting ATPase subunit alpha-1 [K01539; EC 7.2.2.13]
- ATP1A2 (102542176): sodium/potassium-transporting ATPase subunit alpha-2 isoform X1 [K01539; EC 7.2.2.13]
- ATP1A4 (102542760): sodium/potassium-transporting ATPase subunit alpha-4 [K01539; EC 7.2.2.13]
- ATP1B3 (102525104): sodium/potassium-transporting ATPase subunit beta-3 [K01540]
- ATP1B1 (102527589): sodium/potassium-transporting ATPase subunit beta-1 [K01540]
- ATP1B2 (102530700): sodium/potassium-transporting ATPase subunit beta-2 [K01540]
- ATP1B4 (102541677): protein ATP1B4 isoform X1 [K01540]
- PRKCA (102541926): protein kinase C alpha type isoform X2 [K02677; EC 2.7.11.13]
- CHRM3 (102538039): muscarinic acetylcholine receptor M3 [K04131]
- CCKAR (102545211): cholecystokinin receptor type A [K04194]
- RAP1A (102544212): ras-related protein Rap-1A [K04353]
- RAC1 (102543993): ras-related C3 botulinum toxin substrate 1 isoform X1 [K04392]
- RHOA (102534196): transforming protein RhoA [K04513]
- SCTR (102529438): secretin receptor [K04588]
- GNAS (102528916): LOW QUALITY PROTEIN: neuroendocrine secretory protein 55 [K04632]
- 102533381: LOW QUALITY PROTEIN: guanine nucleotide-binding protein G(s) subunit alpha isoforms XLas [K04632]
- 102536841: guanine nucleotide-binding protein G(q) subunit alpha [K04634]
- KCNQ1 (102543495): potassium voltage-gated channel KQT-like subfamily member 1 [K04926]
- KCNMA1 (102546173): potassium large conductance calcium-activated channel subfamily M alpha member 1 [K04936]
- ITPR1 (102535688): LOW QUALITY PROTEIN: inositol 1,4,5-trisphosphate receptor type 1 [K04958]
- ITPR2 (102529461): inositol 1,4,5-trisphosphate receptor type 2 [K04959]
- ITPR3 (102527986): inositol 1,4,5-trisphosphate receptor type 3 isoform X1 [K04960]
- RYR2 (102537530): ryanodine receptor 2 [K04962]
- TRPC1 (102527640): transient receptor potential cation channel subfamily C member 1 [K04964]
- CLCA1 (102534348): calcium-activated chloride channel regulator 1 [K05027]
- CLCA2 (102544330): calcium-activated chloride channel regulator 2 [K05028]
- 102543804: calcium-activated chloride channel regulator 3/4 [K05030]
- CLCA4 (102544064): calcium-activated chloride channel regulator 3/4 [K05030]
- CFTR (102527896): LOW QUALITY PROTEIN: cystic fibrosis transmembrane conductance regulator [K05031; EC 5.6.1.6]
- CCK (102524754): LOW QUALITY PROTEIN: cholecystokinin [K05226]
- SCT (102527380): secretin [K05263]
- SLC9A1 (102531731): sodium/hydrogen exchanger 1 [K05742]
- ATP2B1 (102525650): plasma membrane calcium-transporting ATPase 1 isoform X2 [K05850; EC 7.2.2.10]
- ATP2B3 (102529013): LOW QUALITY PROTEIN: plasma membrane calcium-transporting ATPase 3 [K05850; EC 7.2.2.10]
- ATP2B4 (102536572): plasma membrane calcium-transporting ATPase 4 isoform X1 [K05850; EC 7.2.2.10]
- ATP2B2 (102542706): plasma membrane calcium-transporting ATPase 2 [K05850; EC 7.2.2.10]
- ATP2A3 (102528424): sarcoplasmic/endoplasmic reticulum calcium ATPase 3 isoform X1 [K05853; EC 7.2.2.10]
- ATP2A1 (102532821): sarcoplasmic/endoplasmic reticulum calcium ATPase 1 isoform X1 [K05853; EC 7.2.2.10]
- ATP2A2 (102537306): sarcoplasmic/endoplasmic reticulum calcium ATPase 2 isoform X1 [K05853; EC 7.2.2.10]
- PLCB1 (102529315): 1-phosphatidylinositol 4,5-bisphosphate phosphodiesterase beta-1 isoform X1 [K05858; EC 3.1.4.11]
- PLCB4 (102529761): 1-phosphatidylinositol 4,5-bisphosphate phosphodiesterase beta-4 isoform X2 [K05858; EC 3.1.4.11]
- PLCB2 (102531845): 1-phosphatidylinositol 4,5-bisphosphate phosphodiesterase beta-2 [K05858; EC 3.1.4.11]
- PLCB3 (102538560): LOW QUALITY PROTEIN: 1-phosphatidylinositol 4,5-bisphosphate phosphodiesterase beta-3 [K05858; EC 3.1.4.11]
- RAP1B (102535500): ras-related protein Rap-1b [K07836]
- RAB3D (102534604): ras-related protein Rab-3D [K07884]
- RAB27B (102530634): ras-related protein Rab-27B [K07886]
- RAB8A (102525337): ras-related protein Rab-8A [K07901]
- RAB11A (102529421): ras-related protein Rab-11A [K07904]
- ADCY1 (102538400): LOW QUALITY PROTEIN: adenylate cyclase type 1 [K08041; EC 4.6.1.1]
- ADCY2 (102539698): adenylate cyclase type 2 isoform X1 [K08042; EC 4.6.1.1]
- ADCY3 (102536207): adenylate cyclase type 3 isoform X5 [K08043; EC 4.6.1.1]
- ADCY4 (102544207): adenylate cyclase type 4 [K08044; EC 4.6.1.1]
- ADCY5 (102534219): adenylate cyclase type 5 [K08045; EC 4.6.1.1]
- ADCY6 (102532587): adenylate cyclase type 6 isoform X1 [K08046; EC 4.6.1.1]
- ADCY7 (102529498): adenylate cyclase type 7 isoform X2 [K08047; EC 4.6.1.1]
- ADCY8 (102543885): adenylate cyclase type 8 isoform X1 [K08048; EC 4.6.1.1]
- ADCY9 (102535401): adenylate cyclase type 9 [K08049; EC 4.6.1.1]
- CPA1 (102544648): carboxypeptidase A1 [K08779; EC 3.4.17.1]
- CPA3 (102531519): mast cell carboxypeptidase A [K08780; EC 3.4.17.1]
- CTRL (102528873): chymotrypsin-like protease [K09632; EC 3.4.21.-]
- SLC12A2 (102529528): solute carrier family 12 (sodium/potassium/chloride transporter), member 2 [K10951]
- CEL (102529093): bile salt-activated lipase [K12298; EC 3.1.1.3, 3.1.1.13]
- SLC4A4 (102529784): solute carrier family 4 (sodium bicarbonate cotransporter), member 4 [K13575]
- SLC4A2 (102529171): solute carrier family 4 (anion exchanger), member 2 [K13855]
- PNLIP (102542430): pancreatic triacylglycerol lipase [K14073; EC 3.1.1.3]
- 102542181: pancreatic lipase-related protein 2 isoform X1 [K14075; EC 3.1.1.3]
- TPCN2 (102529429): two pore calcium channel protein 2 [K14077]
- SLC26A3 (102540528): solute carrier family 26 (chloride anion exchanger), member 3 [K14078]
- BST1 (102538089): ADP-ribosyl cyclase/cyclic ADP-ribose hydrolase 2 [K18152; EC 3.2.2.6, 2.4.99.20]
- PRKCB (102526158): protein kinase C beta type isoform X1 [K19662; EC 2.7.11.13]
- PRKCG (102542323): protein kinase C gamma type [K19663; EC 2.7.11.13]
